# Protein translocation > endoplasmic reticulum > co-translational insertion system > Sec61 subcomplex > subunit alpha

Organism: Solanum tuberosum
Source: MapMan bin assignment (PLAZA 5.0)

Genes assigned to this bin (2):
- LOC102596929 (protein transport protein Sec61 subunit alpha-like)
- LOC102582241 (protein transport protein Sec61 subunit alpha)

Identifier: 23.3.1.3.1
Parent bin: Protein translocation > endoplasmic reticulum > co-translational insertion system > Sec61 subcomplex
